A KEGG organism pathway
Organism: Staphylococcus succinus (Prokaryotes > Bacteria > Bacilli > Staphylococcus)
The steps and any description are KEGG's general ones. This genome's genes are matched to them by orthology.
Only part of this genome's gene assignments is listed here.

Reaction sequence 1
1) ADP => dADP. dADP + Thioredoxin disulfide + H2O <=> Thioredoxin + ADP (R02017, EC 1.17.4.1). Catalysed by ribonucleoside-diphosphate reductase alpha chain: nrdE (ACSSAF_10535); ribonucleoside-diphosphate reductase beta chain: nrdF (ACSSAF_10530).
2) dADP => dATP. ATP + dADP <=> ADP + dATP (R01137, EC 2.7.4.6). Catalysed by nucleoside-diphosphate kinase: ndk (ACSSAF_07110).
3) New starting compound: GDP => dGDP. dGDP + Thioredoxin disulfide + H2O <=> GDP + Thioredoxin (R02019, EC 1.17.4.1). Catalysed by ribonucleoside-diphosphate reductase alpha chain: nrdE; ribonucleoside-diphosphate reductase beta chain: nrdF.
4) dGDP => dGTP. ATP + dGDP <=> ADP + dGTP (R01857, EC 2.7.4.6). Catalysed by nucleoside-diphosphate kinase: ndk.
5) New starting compound: CDP => dCDP. dCDP + Thioredoxin disulfide + H2O <=> Thioredoxin + CDP (R02024, EC 1.17.4.1). Catalysed by ribonucleoside-diphosphate reductase alpha chain: nrdE; ribonucleoside-diphosphate reductase beta chain: nrdF.
6) dCDP <=> dCTP. ATP + dCDP <=> ADP + dCTP (R02326, EC 2.7.4.6). Catalysed by nucleoside-diphosphate kinase: ndk.
7) New starting compound: UDP => dUDP. dUDP + Thioredoxin disulfide + H2O <=> Thioredoxin + UDP (R02018, EC 1.17.4.1). Catalysed by ribonucleoside-diphosphate reductase alpha chain: nrdE; ribonucleoside-diphosphate reductase beta chain: nrdF.
8) dUDP <=> dUTP. ATP + dUDP <=> ADP + dUTP (R02331, EC 2.7.4.6). Catalysed by nucleoside-diphosphate kinase: ndk.

Reaction sequence 2 (genes listed for only part of it)
1) UDP => dUDP. Reaction R02018 (nrdE, nrdF), as in step 7 of reaction sequence 1.
2) dUDP <=> dUTP. Reaction R02331 (ndk), as in step 8 of reaction sequence 1.
3) dUTP => dUMP. Reaction R02100.
4) dUMP => dTMP. Reaction R02101 or R06613.
5) dTMP => dTDP. ATP + dTMP <=> ADP + dTDP (R02094, EC 2.7.4.9). Catalysed by dTMP kinase: tmk (ACSSAF_11985).
6) dTDP <=> dTTP. ATP + dTDP <=> ADP + dTTP (R02093, EC 2.7.4.6). Catalysed by nucleoside-diphosphate kinase: ndk.

Reaction sequence 3 (genes listed for only part of it)
1) UMP <=> UDP. ATP + UMP <=> ADP + UDP (R00158, EC 2.7.4.22). Catalysed by uridylate kinase: pyrH (ACSSAF_08300).
2) UDP <=> UTP. ATP + UDP <=> ADP + UTP (R00156, EC 2.7.4.6). Catalysed by nucleoside-diphosphate kinase: ndk.
3) UTP => CTP. Reaction R00571 or R00573.
4) CTP <=> CDP. ATP + CDP <=> ADP + CTP (R00570, EC 2.7.4.6). Catalysed by nucleoside-diphosphate kinase: ndk.

Further reactions
L-Glutamine => Carbamoyl phosphate. 2 ATP + L-Glutamine + HCO3- + H2O <=> 2 ADP + Orthophosphate + L-Glutamate + Carbamoyl phosphate (R00575, EC 6.3.5.5). Catalysed by carbamoyl-phosphate synthase large subunit: carB (ACSSAF_08620).
N-Carbamoyl-L-aspartate <=> (S)-Dihydroorotate. (S)-Dihydroorotate + H2O <=> N-Carbamoyl-L-aspartate (R01993, EC 3.5.2.3). Catalysed by dihydroorotase: ACSSAF_08630.
Orotate + 5-Phospho-alpha-D-ribose 1-diphosphate <=> Orotidine 5'-phosphate. Orotidine 5'-phosphate + Diphosphate <=> Orotate + 5-Phospho-alpha-D-ribose 1-diphosphate (R01870, EC 2.4.2.10). Catalysed by orotate phosphoribosyltransferase: pyrE (ACSSAF_08610).
Orotidine 5'-phosphate => UMP. Orotidine 5'-phosphate <=> UMP + CO2 (R00965, EC 4.1.1.23). Catalysed by orotidine-5'-phosphate decarboxylase: pyrF (ACSSAF_08615).
Uracil => UMP. UMP + Diphosphate <=> Uracil + 5-Phospho-alpha-D-ribose 1-diphosphate (R00966, EC 2.4.2.9). Catalysed by uracil phosphoribosyltransferase: upp (ACSSAF_03975); pyrimidine operon attenuation protein / uracil phosphoribosyltransferase: pyrR (ACSSAF_08645).
Uridine => UMP. ATP + Uridine <=> ADP + UMP (R00964, EC 2.7.1.48). Catalysed by uridine kinase: udk (ACSSAF_06115).
Uridine => UMP. UTP + Uridine <=> UDP + UMP (R00967). Catalysed by uridine kinase: udk.
Uridine => UMP. GTP + Uridine <=> GDP + UMP (R00968, EC 2.7.1.48). Catalysed by uridine kinase: udk.
Uridine => UMP. ITP + Uridine <=> IDP + UMP (R00970). Catalysed by uridine kinase: udk.
Uridine => UMP. dGTP + Uridine <=> dGDP + UMP (R01880). Catalysed by uridine kinase: udk.
Uridine => UMP. dTTP + Uridine <=> dTDP + UMP (R02097). Catalysed by uridine kinase: udk.
Uridine => UMP. dCTP + Uridine <=> dCDP + UMP (R02327). Catalysed by uridine kinase: udk.
Uridine => UMP. dUTP + Uridine <=> dUDP + UMP (R02332). Catalysed by uridine kinase: udk.
dUMP => dUDP. ATP + dUMP <=> ADP + dUDP (R02098, EC 2.7.4.9). Catalysed by dTMP kinase: tmk.
Cytidine => CMP. ATP + Cytidine <=> ADP + CMP (R00513, EC 2.7.1.48). Catalysed by uridine kinase: udk.
Cytidine => CMP. UTP + Cytidine <=> UDP + CMP (R00516). Catalysed by uridine kinase: udk.
CMP <=> CDP. ATP + CMP <=> ADP + CDP (R00512, EC 2.7.4.25). Catalysed by CMP/dCMP kinase: cmk (ACSSAF_07070).
dCMP <=> dCDP. ATP + dCMP <=> ADP + dCDP (R01665, EC 2.7.4.25). Catalysed by CMP/dCMP kinase: cmk.
2'-Deoxy-5-hydroxymethylcytidine-5'-diphosphate => 2'-Deoxy-5-hydroxymethylcytidine-5'-triphosphate. 2'-Deoxy-5-hydroxymethylcytidine-5'-diphosphate + ATP <=> 2'-Deoxy-5-hydroxymethylcytidine-5'-triphosphate + ADP (R00139, EC 2.7.4.6). Catalysed by nucleoside-diphosphate kinase: ndk.
Deoxycytidine => Deoxyuridine. Deoxycytidine + H2O <=> Deoxyuridine + Ammonia (R02485, EC 3.5.4.5). Catalysed by cytidine deaminase: cdd (ACSSAF_06300).
dCTP => dUTP. dCTP + H2O <=> dUTP + Ammonia (R02325, EC 3.5.4.13). Catalysed by dCTP deaminase: dcd (ACSSAF_01460).
Cytidine => CMP. GTP + Cytidine <=> GDP + CMP (R00517, EC 2.7.1.48). Catalysed by uridine kinase: udk.
Cytidine => CMP. dATP + Cytidine <=> dADP + CMP (R01548). Catalysed by uridine kinase: udk.
Cytidine => Uridine. Cytidine + H2O <=> Uridine + Ammonia (R01878, EC 3.5.4.5). Catalysed by cytidine deaminase: cdd.
Cytidine => CMP. dGTP + Cytidine <=> dGDP + CMP (R02091). Catalysed by uridine kinase: udk.
Cytidine => CMP. dCTP + Cytidine <=> dCDP + CMP (R02371). Catalysed by uridine kinase: udk.
Cytidine => CMP. dUTP + Cytidine <=> dUDP + CMP (R02372). Catalysed by uridine kinase: udk.

The pathway described above: Pyrimidine metabolism - Staphylococcus succinus
KEGG pathway ssuc00240
Class: Metabolism > Nucleotide metabolism

Modules complete in this genome
Deoxyribonucleotide biosynthesis, ADP/GDP/CDP/UDP => dATP/dGTP/dCTP/dUTP (M00053)
